Pathway: Terpenoid backbone biosynthesis - Candidatus Kinetoplastidibacterium stringomonadis
KEGG pathway kon00900
Organism: Candidatus Kinetoplastidibacterium stringomonadis (Prokaryotes > Bacteria > Betaproteobacteria > Kinetoplastidibacterium)
Derived from the reference map by orthology, which does not show that the pathway is active here.
Class: Metabolism > Metabolism of terpenoids and polyketides

C5 isoprenoid biosynthesis, non-mevalonate pathway (module M00096, partly present)
1. D-Glyceraldehyde 3-phosphate + Pyruvate <=> 1-Deoxy-D-xylulose 5-phosphate. Pyruvate + D-Glyceraldehyde 3-phosphate <=> 1-Deoxy-D-xylulose 5-phosphate + CO2 (R05636, EC 2.2.1.7). Catalysed by 1-deoxy-D-xylulose-5-phosphate synthase: CONE_0609.
2. 1-Deoxy-D-xylulose 5-phosphate => 2-C-Methyl-D-erythritol 4-phosphate. 2-C-Methyl-D-erythritol 4-phosphate + NADP+ <=> 1-Deoxy-D-xylulose 5-phosphate + NADPH + H+ (R05688, EC 1.1.1.267). Catalysed by 1-deoxy-D-xylulose-5-phosphate reductoisomerase: CONE_0557.
3. 2-C-Methyl-D-erythritol 4-phosphate => 4-(Cytidine 5'-diphospho)-2-C-methyl-D-erythritol. 2-C-Methyl-D-erythritol 4-phosphate + CTP <=> 4-(Cytidine 5'-diphospho)-2-C-methyl-D-erythritol + Diphosphate (R05633, EC 2.7.7.60). Catalysed by 2-C-methyl-D-erythritol 4-phosphate cytidylyltransferase: CONE_0743.
4. 4-(Cytidine 5'-diphospho)-2-C-methyl-D-erythritol => 2-Phospho-4-(cytidine 5'-diphospho)-2-C-methyl-D-erythritol. 4-(Cytidine 5'-diphospho)-2-C-methyl-D-erythritol + ATP <=> 2-Phospho-4-(cytidine 5'-diphospho)-2-C-methyl-D-erythritol + ADP (R05634, EC 2.7.1.148). Catalysed by 4-diphosphocytidyl-2-C-methyl-D-erythritol kinase: CONE_0311.
5. 2-Phospho-4-(cytidine 5'-diphospho)-2-C-methyl-D-erythritol => 2-C-Methyl-D-erythritol 2,4-cyclodiphosphate. 2-Phospho-4-(cytidine 5'-diphospho)-2-C-methyl-D-erythritol <=> 2-C-Methyl-D-erythritol 2,4-cyclodiphosphate + CMP (R05637, EC 4.6.1.12). Catalysed by 2-C-methyl-D-erythritol 2,4-cyclodiphosphate synthase: CONE_0742.
6. 2-C-Methyl-D-erythritol 2,4-cyclodiphosphate => 1-Hydroxy-2-methyl-2-butenyl 4-diphosphate. 2-C-Methyl-D-erythritol 2,4-cyclodiphosphate + 2 Reduced ferredoxin <=> 1-Hydroxy-2-methyl-2-butenyl 4-diphosphate + H2O + 2 Oxidized ferredoxin (R08689, EC 1.17.7.1). Catalysed by (E)-4-hydroxy-3-methylbut-2-enyl-diphosphate synthase: CONE_0627. Alternatively: 1-Hydroxy-2-methyl-2-butenyl 4-diphosphate + H2O + Oxidized flavodoxin <=> 2-C-Methyl-D-erythritol 2,4-cyclodiphosphate + Reduced flavodoxin (R10859, EC 1.17.7.3). Catalysed by (E)-4-hydroxy-3-methylbut-2-enyl-diphosphate synthase: CONE_0627.
7. 1-Hydroxy-2-methyl-2-butenyl 4-diphosphate => Isopentenyl diphosphate. 1-Hydroxy-2-methyl-2-butenyl 4-diphosphate + 2 Reduced ferredoxin + 2 H+ <=> Isopentenyl diphosphate + 2 Oxidized ferredoxin + H2O (R05884, EC 1.17.7.4). Catalysed by 4-hydroxy-3-methylbut-2-en-1-yl diphosphate reductase: CONE_0650.
8. Isopentenyl diphosphate <=> Dimethylallyl diphosphate. Reaction R01123. No gene is listed for this step.

C10-C20 isoprenoid biosynthesis, bacteria (module M00364, partly present)
1. Dimethylallyl diphosphate + Isopentenyl diphosphate => Geranyl diphosphate. Dimethylallyl diphosphate + Isopentenyl diphosphate <=> Diphosphate + Geranyl diphosphate (R01658, EC 2.5.1.1). Catalysed by farnesyl diphosphate synthase: CONE_0610.
2. Geranyl diphosphate + Isopentenyl diphosphate => trans,trans-Farnesyl diphosphate. Geranyl diphosphate + Isopentenyl diphosphate <=> Diphosphate + trans,trans-Farnesyl diphosphate (R02003, EC 2.5.1.10). Catalysed by farnesyl diphosphate synthase: CONE_0610.
3. trans,trans-Farnesyl diphosphate + Isopentenyl diphosphate => Geranylgeranyl diphosphate. Reaction R02061. No gene is listed for this step.

Further reactions
trans-Anhydromevalonate 5-phosphate => Isopentenyl phosphate. trans-Anhydromevalonate 5-phosphate <=> Isopentenyl phosphate + CO2 (R12895, EC 4.1.1.126). Catalysed by flavin prenyltransferase: CONE_0287.
1-Hydroxy-2-methyl-2-butenyl 4-diphosphate => Dimethylallyl diphosphate. Dimethylallyl diphosphate + 2 Oxidized ferredoxin + H2O <=> 1-Hydroxy-2-methyl-2-butenyl 4-diphosphate + 2 Reduced ferredoxin + 2 H+ (R08210, EC 1.17.7.4). Catalysed by 4-hydroxy-3-methylbut-2-en-1-yl diphosphate reductase: CONE_0650.
trans,trans-Farnesyl diphosphate => di-trans,poly-cis-Undecaprenyl diphosphate. trans,trans-Farnesyl diphosphate + 8 Isopentenyl diphosphate <=> di-trans,poly-cis-Undecaprenyl diphosphate + 8 Diphosphate (R06447, EC 2.5.1.31). Catalysed by undecaprenyl diphosphate synthase: CONE_0554.
trans,trans-Farnesyl diphosphate => all-trans-Octaprenyl diphosphate. trans,trans-Farnesyl diphosphate + 5 Isopentenyl diphosphate <=> all-trans-Octaprenyl diphosphate + 5 Diphosphate (R09248, EC 2.5.1.90). Catalysed by octaprenyl-diphosphate synthase: CONE_0058.
